GMP biosynthesis in Vibrio ezurae NBRC 102218

Class: Purine metabolism. Proteins placed by automatic annotation (unreviewed entries).

Sub-pathway: GMP from XMP (L-Gln route)
Step 1 of 1: GMP synthase (glutamine-hydrolyzing) (EC 6.3.5.2). Genes: guaA (VEZ01S_02_00200, U3CAT3)
  XMP + L-glutamine + ATP + H2O = GMP + L-glutamate + AMP + diphosphate + 2 H(+) [RHEA:11680]
